One subsystem of AGORA2 Prevotella maculosa OT 289, a genome-scale metabolic model of Prevotella maculosa OT 289, version 2.01: 30 reactions and 10 genes.
Reactions are grouped by the subsystem they have in other AGORA2 strains.

reaction | equation | compartment | EC | gene rule | PMID
3-deoxy-D-manno-octulosonic-acid 8-phosphate synthease, reversible | D-Arabinose 5-phosphate + H2O + Phosphoenolpyruvate ⇌ 3-Deoxy-D-manno-octulosonate 8-phosphate + phosphate | cytoplasm | 2.5.1.55 | HMPREF9944_RS05875 | -
3-deoxy-manno-octulosonate-8-phosphatase | H2O + 3-Deoxy-D-manno-octulosonate 8-phosphate → 3-Deoxy-D-manno-2-octulosonate + phosphate | cytoplasm | 3.1.3.45 | HMPREF9944_RS02150 or HMPREF9944_RS01055 | -
3-deoxy-manno-octulosonate cytidylyltransferase | CTP + 3-Deoxy-D-manno-2-octulosonate → CMP-3-deoxy-D-manno-octulosonate + Diphosphate | cytoplasm | 2.7.7.38 | HMPREF9944_RS09570 | -
3-deoxy-D-manno-octulosonic acid transferase | CMP-3-deoxy-D-manno-octulosonate + KDO-lipid IV(A) ⇌ CMP + H+ + KDO(2)-lipid IV(A) | cytoplasm | 2.4.99.13 | HMPREF9944_RS08515 | -
Endotoxin Synthesis (lauroyl transferase) | Dodecanoyl-ACP (n-C12:0ACP) + KDO(2)-lipid IV(A) → acyl carrier protein + KDO(2)-lipid IV(A) with laurate | cytoplasm | 2.3.1.- | HMPREF9944_RS08175 | -
Endotoxin Synthesis (myristoyl transferase) | KDO(2)-lipid IV(A) with laurate + Myristoyl-ACP (n-C14:0ACP) → acyl carrier protein + KDO(2)-lipid (A) | cytoplasm | 2.3.1.- | - | -
heptosyltransferase I (LPS core synthesis) | ADP-L-glycero-D-manno-heptose + KDO(2)-lipid (A) → ADP + H+ + heptosyl-kdo2-lipidA | cytoplasm | 2.4.1.- | - | -
heptosyltransferase II (LPS core synthesis) | ADP-L-glycero-D-manno-heptose + heptosyl-kdo2-lipidA → ADP + H+ + heptosyl-heptosyl-kdo2-lipidA | cytoplasm | 2.4.1.- | - | -
LPS heptose kinase I (LPS core synthesis) | ATP + heptosyl-heptosyl-kdo2-lipidA → ADP + H+ + phospho-heptosyl-heptosyl-kdo2-lipidA | cytoplasm | 2.7.1.166 | - | -
heptosyltransferase III (LPS core synthesis) | ADP-L-glycero-D-manno-heptose + phospho-heptosyl-heptosyl-kdo2-lipidA → ADP + H+ + heptosyl-phospho-heptosyl-heptosyl-kdo2-lipidA | cytoplasm | 2.4.1.- | - | -
LPS heptose kinase II (LPS core synthesis) | ATP + heptosyl-phospho-heptosyl-heptosyl-kdo2-lipidA → ADP + H+ + phospho-heptosyl-phospho-heptosyl-heptosyl-kdo2-lipidA | cytoplasm | 2.7.1.167 | - | -
3-deoxy-D-manno-octulosonic acid transferase III (LPS core biosynthesis) | CMP-3-deoxy-D-manno-octulosonate + phospho-heptosyl-phospho-heptosyl-heptosyl-kdo2-lipidA → CMP + H+ + kdo-phospho-heptosyl-phospho-heptosyl-heptosyl-kdo2-lipidA | cytoplasm | 2.4.99.12 | - | -
rhamnosyltransferase I (LPS core biosynthesis) | dTDP-L-rhamnose + kdo-phospho-heptosyl-phospho-heptosyl-heptosyl-kdo2-lipidA → dTDP + H+ + inner core oligosaccharide lipid A (E coli) | cytoplasm | 2.4.1.- | - | -
glucosyltransferase I (LPS core synthesis) | inner core oligosaccharide lipid A (E coli) + UDPglucose → glucosyl-inner core oligosaccharide lipid A + H+ + UDP | cytoplasm | 2.4.1.- | - | -
galactosyltransferase I (LPS core synthesis) | glucosyl-inner core oligosaccharide lipid A + UDPglucose → galactosyl-glucosyl-inner core oligosaccharide lipid A + H+ + UDP | cytoplasm | 2.4.1.- | - | -
glucosyltransferase II (LPS core synthesis) | galactosyl-glucosyl-inner core oligosaccharide lipid A + UDPglucose → glucosyl-galactosyl-glucosyl-inner core oligosaccharide lipid A + H+ + UDP | cytoplasm | 2.4.1.- | - | -
glucosyltransferase III (LPS core synthesis) | glucosyl-galactosyl-glucosyl-inner core oligosaccharide lipid A + UDPglucose → glucosyl-glucosyl-galactosyl-glucosyl-inner core oligosaccharide lipid A + H+ + UDP | cytoplasm | 2.4.1.- | - | -
heptosyltransferase IV (LPS core synthesis) | ADP-L-glycero-D-manno-heptose + glucosyl-glucosyl-galactosyl-glucosyl-inner core oligosaccharide lipid A → ADP + core oligosaccharide lipid A + H+ | cytoplasm | 2.4.1.56 | - | -
3-deoxy-D-manno-octulosonic acid transferase | CMP-3-deoxy-D-manno-octulosonate + 2,3,23-Tetrakis(beta-hydroxymyristoyl)-D-glucosaminyl-1,6-beta-D-glucosamine 1,4-bisphosphate → CMP + H+ + KDO-lipid IV(A) | cytoplasm | 2.4.99.12 | HMPREF9944_RS08515 | -
sedoheptulose 7-phosphate isomerase (reversible) | Sedoheptulose 7-phosphate ⇌ D-Glycero-D-manno-heptose 7-phosphate | cytoplasm | 5.3.1.- | - | -
D-glycero-D-manno-heptose 7-phosphate kinase | ATP + D-Glycero-D-manno-heptose 7-phosphate → ADP + D-Glycero-D-manno-heptose 1,7-bisphosphate + H+ | cytoplasm | 2.7.1.167, 2.7.7.70 | - | -
D-glycero-D-manno-heptose 1,7-bisphosphate phosphatase | D-Glycero-D-manno-heptose 1,7-bisphosphate + H2O → D-Glycero-D-manno-heptose 1-phosphate + phosphate | cytoplasm | 3.1.3.82, 3.1.3.83 | - | -
D-glycero-D-manno-hepose 1-phosphate adenyltransferase | ATP + D-Glycero-D-manno-heptose 1-phosphate + H+ → ADP-D-glycero-D-manno-heptose + Diphosphate | cytoplasm | 2.7.1.167, 2.7.7.70 | - | -
ADP-D-glycero-D-manno-heptose epimerase | ADP-D-glycero-D-manno-heptose → ADP-L-glycero-D-manno-heptose | cytoplasm | 5.1.3.20 | - | -
dTDP-4-dehydrorhamnose reductase, reversible | dTDP-4-dehydro-6-deoxy-L-mannose(2-) + H+ + NADPH ⇌ dTDP-L-rhamnose + NADP+ | cytoplasm | 1.1.1.133 | HMPREF9944_RS11640 | -
UDP-3-O-acetylglucosamine deacetylase | H2O + UDP-3-O-(3-hydroxytetradecanoyl)-N-acetylglucosamine → Acetate + UDP-3-O-(3-hydroxytetradecanoyl)-D-glucosamine | cytoplasm | 3.5.1.108 | - | -
UDP-3-O-(3-hydroxymyristoyl)glucosamine acyltransferase | (R)-3-Hydroxytetradecanoyl-[acyl-carrier protein] + UDP-3-O-(3-hydroxytetradecanoyl)-D-glucosamine → acyl carrier protein + H+ + UDP-2,3-bis(3-hydroxytetradecanoyl)glucosamine | cytoplasm | 2.3.1.191 | HMPREF9944_RS00485 | -
Lipid A disaccaride synthase | 2,3-Bis(3-hydroxytetradecanoyl)-beta-D-glucosaminyl 1-phosphate + UDP-2,3-bis(3-hydroxytetradecanoyl)glucosamine → H+ + Lipid A Disaccharide + UDP | cytoplasm | 2.4.1.182 | HMPREF9944_RS06610 | -
Tetraacyldisaccharide 4kinase | ATP + Lipid A Disaccharide → ADP + H+ + 2,3,23-Tetrakis(beta-hydroxymyristoyl)-D-glucosaminyl-1,6-beta-D-glucosamine 1,4-bisphosphate | cytoplasm | 2.7.1.130 | - | -
UDP-sugar hydrolase | H2O + UDP-2,3-bis(3-hydroxytetradecanoyl)glucosamine → 2 H+ + 2,3-Bis(3-hydroxytetradecanoyl)-beta-D-glucosaminyl 1-phosphate + UMP | cytoplasm | 3.6.1.45 | HMPREF9944_RS03930 | -

Subsystem: Lipopolysaccharide biosynthesis